# Aminoacyl-tRNA biosynthesis - Limosilactobacillus oris
KEGG pathway lor00970
Organism: Limosilactobacillus oris (Prokaryotes > Bacteria > Bacilli > Limosilactobacillus)
Projected from a reference pathway through KEGG orthologs, so not all of it need apply to this organism.
Class: Genetic Information Processing > Translation

Reactions:
  L-Tyrosine => L-Tyrosyl-tRNA(Tyr). ATP + L-Tyrosine + tRNA(Tyr) <=> AMP + Diphosphate + L-Tyrosyl-tRNA(Tyr) (R02918, EC 6.1.1.1). Catalysed by tyrosyl-tRNA synthetase: AYI71_01585, AYI71_08995.
  L-Alanine => L-Alanyl-tRNA. ATP + L-Alanine + tRNA(Ala) <=> AMP + Diphosphate + L-Alanyl-tRNA (R03038, EC 6.1.1.7). Catalysed by alanyl-tRNA synthetase: alaS (AYI71_06705).
  L-Arginine => L-Arginyl-tRNA(Arg). ATP + L-Arginine + tRNA(Arg) <=> AMP + Diphosphate + L-Arginyl-tRNA(Arg) (R03646, EC 6.1.1.19). Catalysed by arginyl-tRNA synthetase: AYI71_12245.
  L-Asparagine => L-Asparaginyl-tRNA(Asn). ATP + L-Asparagine + tRNA(Asn) <=> AMP + Diphosphate + L-Asparaginyl-tRNA(Asn) (R03648, EC 6.1.1.22). Catalysed by asparaginyl-tRNA synthetase: asnC (AYI71_04835), asnC (AYI71_12985).
  L-Asparaginyl-tRNA(Asn) => L-Aspartyl-tRNA(Asn). L-Asparaginyl-tRNA(Asn) + L-Glutamate + Orthophosphate + ADP <=> L-Aspartyl-tRNA(Asn) + L-Glutamine + ATP + H2O (R04212, EC 6.3.5.6). Catalysed by aspartyl-tRNA(Asn)/glutamyl-tRNA(Gln) amidotransferase subunit A: gatA (AYI71_03805), gatA (AYI71_11425); aspartyl-tRNA(Asn)/glutamyl-tRNA(Gln) amidotransferase subunit B: AYI71_03810, AYI71_11430; aspartyl-tRNA(Asn)/glutamyl-tRNA(Gln) amidotransferase subunit C: AYI71_03800, AYI71_11420.
  L-Cysteine => L-Cysteinyl-tRNA(Cys). ATP + L-Cysteine + tRNA(Cys) <=> AMP + Diphosphate + L-Cysteinyl-tRNA(Cys) (R03650, EC 6.1.1.16). Catalysed by cysteinyl-tRNA synthetase: AYI71_07960.
  L-Glutamate => L-Glutamyl-tRNA(Gln). ATP + L-Glutamate + tRNA(Gln) <=> AMP + Diphosphate + L-Glutamyl-tRNA(Gln) (R03651, EC 6.1.1.24). Catalysed by nondiscriminating glutamyl-tRNA synthetase: AYI71_07970.
  Glutaminyl-tRNA => L-Glutamyl-tRNA(Gln). Glutaminyl-tRNA + L-Glutamate + Orthophosphate + ADP <=> L-Glutamyl-tRNA(Gln) + L-Glutamine + ATP + H2O (R03905, EC 6.3.5.7). Catalysed by aspartyl-tRNA(Asn)/glutamyl-tRNA(Gln) amidotransferase subunit A: gatA; aspartyl-tRNA(Asn)/glutamyl-tRNA(Gln) amidotransferase subunit B: AYI71_03810, AYI71_11430; aspartyl-tRNA(Asn)/glutamyl-tRNA(Gln) amidotransferase subunit C: AYI71_03800, AYI71_11420.
  Glycine => Glycyl-tRNA(Gly). ATP + Glycine + tRNA(Gly) <=> AMP + Diphosphate + Glycyl-tRNA(Gly) (R03654, EC 6.1.1.14). Catalysed by glycyl-tRNA synthetase alpha chain: glyQ (AYI71_01300), glyQ (AYI71_14655); glycyl-tRNA synthetase beta chain: AYI71_01305, AYI71_14650.
  L-Histidine => L-Histidyl-tRNA(His). ATP + L-Histidine + tRNA(His) <=> AMP + Diphosphate + L-Histidyl-tRNA(His) (R03655, EC 6.1.1.21). Catalysed by histidyl-tRNA synthetase: AYI71_05035, AYI71_14705.
  L-Isoleucine => L-Isoleucyl-tRNA(Ile). ATP + L-Isoleucine + tRNA(Ile) <=> AMP + Diphosphate + L-Isoleucyl-tRNA(Ile) (R03656, EC 6.1.1.5). Catalysed by isoleucyl-tRNA synthetase: ileS (AYI71_03470), ileS (AYI71_06025).
  L-Leucine => L-Leucyl-tRNA. ATP + L-Leucine + tRNA(Leu) <=> AMP + Diphosphate + L-Leucyl-tRNA (R03657, EC 6.1.1.4). Catalysed by leucyl-tRNA synthetase: AYI71_12130.
  L-Lysine => L-Lysyl-tRNA. ATP + L-Lysine + tRNA(Lys) <=> AMP + Diphosphate + L-Lysyl-tRNA (R03658, EC 6.1.1.6). Catalysed by lysyl-tRNA synthetase, class II: AYI71_08175.
  L-Methionine => L-Methionyl-tRNA. ATP + L-Methionine + tRNA(Met) <=> AMP + Diphosphate + L-Methionyl-tRNA (R03659, EC 6.1.1.10). Catalysed by methionyl-tRNA synthetase: AYI71_08375.
  L-Methionyl-tRNA + 10-Formyltetrahydrofolate <=> Tetrahydrofolate + N-Formylmethionyl-tRNA (R03940, EC 2.1.2.9). Catalysed by methionyl-tRNA formyltransferase: AYI71_12680.
  L-Phenylalanine => L-Phenylalanyl-tRNA(Phe). ATP + L-Phenylalanine + tRNA(Phe) <=> AMP + Diphosphate + L-Phenylalanyl-tRNA(Phe) (R03660, EC 6.1.1.20). Catalysed by phenylalanyl-tRNA synthetase alpha chain: pheS (AYI71_12470); phenylalanyl-tRNA synthetase beta chain: AYI71_12475.
  L-Proline => L-Prolyl-tRNA(Pro). ATP + L-Proline + tRNA(Pro) <=> AMP + Diphosphate + L-Prolyl-tRNA(Pro) (R03661, EC 6.1.1.15). Catalysed by prolyl-tRNA synthetase: AYI71_00690, AYI71_05345.
  L-Serine => L-Seryl-tRNA(Ser). ATP + L-Serine + tRNA(Ser) <=> AMP + Diphosphate + L-Seryl-tRNA(Ser) (R03662, EC 6.1.1.11). Catalysed by seryl-tRNA synthetase: AYI71_09010.
  L-Threonine => L-Threonyl-tRNA(Thr). ATP + L-Threonine + tRNA(Thr) <=> AMP + Diphosphate + L-Threonyl-tRNA(Thr) (R03663, EC 6.1.1.3). Catalysed by threonyl-tRNA synthetase: AYI71_09530, AYI71_15305.
  L-Tryptophan => L-Tryptophanyl-tRNA(Trp). ATP + L-Tryptophan + tRNA(Trp) <=> AMP + Diphosphate + L-Tryptophanyl-tRNA(Trp) (R03664, EC 6.1.1.2). Catalysed by tryptophanyl-tRNA synthetase: AYI71_00900, AYI71_09000.
  L-Valine => L-Valyl-tRNA(Val). ATP + L-Valine + tRNA(Val) <=> AMP + Diphosphate + L-Valyl-tRNA(Val) (R03665, EC 6.1.1.9). Catalysed by valyl-tRNA synthetase: valS (AYI71_06830).
  L-Aspartate => L-Aspartyl-tRNA(Asp). tRNA(Asp) + L-Aspartate + ATP <=> L-Aspartyl-tRNA(Asp) + Diphosphate + AMP (R05577, EC 6.1.1.12). Catalysed by aspartyl-tRNA synthetase: aspS (AYI71_04940), aspS (AYI71_14700).
  L-Glutamate => L-Glutamyl-tRNA(Glu). tRNA(Glu) + L-Glutamate + ATP <=> L-Glutamyl-tRNA(Glu) + Diphosphate + AMP (R05578, EC 6.1.1.24). Catalysed by nondiscriminating glutamyl-tRNA synthetase: AYI71_07970.
  L-Serine => L-Seryl-tRNA(Sec). ATP + L-Serine + tRNA(Sec) <=> AMP + Diphosphate + L-Seryl-tRNA(Sec) (R08218, EC 6.1.1.11). Catalysed by seryl-tRNA synthetase: AYI71_09010.

Other genes on the map:
  AYI71_08160: tRNA-Ala [K14218]
  AYI71_11945: tRNA-Ala [K14218]
  AYI71_16030: tRNA-Ala [K14218]
  AYI71_02525: tRNA-Arg [K14219]
  AYI71_02755: tRNA-Arg [K14219]
  AYI71_03080: tRNA-Arg [K14219]
  AYI71_03680: tRNA-Arg [K14219]
  AYI71_06240: tRNA-Arg [K14219]
  AYI71_07420: tRNA-Arg [K14219]
  AYI71_11075: tRNA-Arg [K14219]
  AYI71_11645: tRNA-Arg [K14219]
  AYI71_12580: tRNA-Arg [K14219]
  AYI71_15660: tRNA-Arg [K14219]
  AYI71_08145: tRNA-Asn [K14220]
  AYI71_02625: tRNA-Asp [K14221]
  AYI71_03615: tRNA-Asp [K14221]
  AYI71_03650: tRNA-Asp [K14221]
  AYI71_06175: tRNA-Asp [K14221]
  AYI71_06210: tRNA-Asp [K14221]
  AYI71_10920: tRNA-Asp [K14221]
  AYI71_11995: tRNA-Cys [K14222]
  AYI71_03200: tRNA-Gln [K14223]
  AYI71_07085: tRNA-Gln [K14223]
  AYI71_08085: tRNA-Gln [K14223]
  AYI71_13370: tRNA-Gln [K14223]
  AYI71_15370: tRNA-Gln [K14223]
  AYI71_03225: tRNA-Glu [K14224]
  AYI71_03625: tRNA-Glu [K14224]
  AYI71_06185: tRNA-Glu [K14224]
  AYI71_07095: tRNA-Glu [K14224]
  AYI71_09005: tRNA-Glu [K14224]
  AYI71_11965: tRNA-Glu [K14224]
  AYI71_15375: tRNA-Glu [K14224]
  AYI71_02750: tRNA-Gly [K14225]
  AYI71_03640: tRNA-Gly [K14225]
  AYI71_06200: tRNA-Gly [K14225]
  AYI71_06250: tRNA-Gly [K14225]
  AYI71_11070: tRNA-Gly [K14225]
  AYI71_12240: tRNA-Gly [K14225]
  AYI71_11990: tRNA-His [K14226]
  AYI71_03635: tRNA-Ile [K14227]
  AYI71_06195: tRNA-Ile [K14227]
  AYI71_08165: tRNA-Ile [K14227]
  AYI71_11940: tRNA-Ile [K14227]
  AYI71_16025: tRNA-Ile [K14227]
  AYI71_02745: tRNA-Leu [K14228]
  AYI71_06245: tRNA-Leu [K14228]
  AYI71_07415: tRNA-Leu [K14228]
  AYI71_08035: tRNA-Leu [K14228]
  AYI71_11065: tRNA-Leu [K14228]
  AYI71_12000: tRNA-Leu [K14228]
  AYI71_13900: tRNA-Leu [K14228]
  AYI71_15480: tRNA-Leu [K14228]
  AYI71_04645: tRNA-Lys [K14229]
  AYI71_04665: tRNA-Lys [K14229]
  AYI71_06260: tRNA-Lys [K14229]
  AYI71_09355: tRNA-Lys [K14229]
  AYI71_09360: tRNA-Lys [K14229]
  AYI71_03620: tRNA-Met [K14230]
  AYI71_03655: tRNA-Met [K14230]
  AYI71_03665: tRNA-Met [K14230]
  AYI71_03670: tRNA-Met [K14230]
  AYI71_06180: tRNA-Met [K14230]
  AYI71_06215: tRNA-Met [K14230]
  AYI71_06225: tRNA-Met [K14230]
  AYI71_06230: tRNA-Met [K14230]
  AYI71_03645: tRNA-Phe [K14231]
  AYI71_06205: tRNA-Phe [K14231]
  AYI71_11975: tRNA-Phe [K14231]
  AYI71_02760: tRNA-Pro [K14232]
  AYI71_03675: tRNA-Pro [K14232]
  AYI71_06235: tRNA-Pro [K14232]
  AYI71_11080: tRNA-Pro [K14232]
  AYI71_01050: tRNA-Ser [K14233]
  AYI71_03630: tRNA-Ser [K14233]
  AYI71_03660: tRNA-Ser [K14233]
  AYI71_04890: tRNA-Ser [K14233]
  AYI71_05715: tRNA-Ser [K14233]
  AYI71_06190: tRNA-Ser [K14233]
  AYI71_06220: tRNA-Ser [K14233]
  AYI71_11960: tRNA-Ser [K14233]
  AYI71_00825: tRNA-Thr [K14234]
  AYI71_01605: tRNA-Thr [K14234]
  AYI71_06255: tRNA-Thr [K14234]
  AYI71_08140: tRNA-Thr [K14234]
  AYI71_08425: tRNA-Thr [K14234]
  AYI71_08640: tRNA-Thr [K14234]
  AYI71_11985: tRNA-Trp [K14235]
  AYI71_08090: tRNA-Tyr [K14236]
  AYI71_11980: tRNA-Tyr [K14236]
  AYI71_02740: tRNA-Val [K14237]
  AYI71_06265: tRNA-Val [K14237]
  AYI71_11060: tRNA-Val [K14237]
  AYI71_11970: tRNA-Val [K14237]
